Tetrahydrofolate biosynthesis in Agreia pratensis

Class: Cofactor biosynthesis. Proteins placed by automatic annotation (unreviewed entries).

Sub-pathway: 2-amino-4-hydroxy-6-hydroxymethyl-7,8-dihydropteridine diphosphate from 7,8-dihydroneopterin triphosphate
Step 3 of 4: dihydroneopterin aldolase (EC 4.1.2.25). Genes: SAMN06296010_1588 (A0A1X7JNI3)
  7,8-dihydroneopterin = 6-hydroxymethyl-7,8-dihydropterin + glycolaldehyde [RHEA:10540]
Step 4 of 4: 2-amino-4-hydroxy-6-hydroxymethyldihydropteridine diphosphokinase (EC 2.7.6.3). Genes: SAMN06296010_1589 (A0A1X7JML8)
  6-hydroxymethyl-7,8-dihydropterin + ATP = (7,8-dihydropterin-6-yl)methyl diphosphate + AMP + H(+) [RHEA:11412]

Sub-pathway: 7,8-dihydrofolate from 2-amino-4-hydroxy-6-hydroxymethyl-7,8-dihydropteridine diphosphate and 4-aminobenzoate
Step 1 of 2: dihydropteroate synthase (EC 2.5.1.15). Genes: SAMN06296010_1587 (A0A1X7JNJ0)
  (7,8-dihydropterin-6-yl)methyl diphosphate + 4-aminobenzoate = 7,8-dihydropteroate + diphosphate [RHEA:19949]

Sub-pathway: 5,6,7,8-tetrahydrofolate from 7,8-dihydrofolate
Step 1 of 1: dihydrofolate reductase (EC 1.5.1.3). Genes: SAMN06296010_0529 (A0A1X7IHL7)
  (6S)-5,6,7,8-tetrahydrofolate + NADP(+) = 7,8-dihydrofolate + NADPH + H(+) [RHEA:15009]

Not placed at a step:
Other members. Genes: SAMN06296010_0260 (A0A1X7IAB7)
